MapMan bin: Multi-process regulation > circadian clock system > evening element regulation
Species: Physcomitrium patens
Database: MapMan bin assignment (PLAZA 5.0)
Identifier: 27.1.6
Parent bin: Multi-process regulation > circadian clock system
Child terms with annotated genes: Multi-process regulation > circadian clock system > evening element regulation > transcriptional co-activator (LNK) (2); Multi-process regulation > circadian clock system > evening element regulation > clock factor (REVEILLE) (3); Multi-process regulation > circadian clock system > evening element regulation > Evening Complex (EC) (9)

Multi-process regulation > circadian clock system > evening element regulation > transcriptional co-activator (LNK) (2):
- LOC112280178 (uncharacterized LOC112280178)
- LOC112290560 (uncharacterized LOC112290560)

Multi-process regulation > circadian clock system > evening element regulation > clock factor (REVEILLE) (3):
LOC112280281, LOC112289165, LOC112281674

Multi-process regulation > circadian clock system > evening element regulation > Evening Complex (EC) (9):
LOC112274242, LOC112283449, LOC112284611, LOC112284612, LOC112285790, LOC112287146, LOC112287147, LOC112288377, LOC112292811
